EMBL GEMs Siansivirga zeaxanthinifaciens CC SAMT 1: Membrane Lipid Metabolism
Organism: Siansivirga zeaxanthinifaciens CC SAMT 1
43 reactions and 19 genes.
The model file names no subsystems; reactions are grouped by the subsystem or pathway that their identifiers have in BiGG, VMH, KEGG or MetaCyc, so a group may be only a fragment of its pathway.

1. Acetyl-CoA C-acyltransferase (decanoyl-CoA) (r) (ACACT5r), EC 2.3.1.9
   3-Oxododecanoyl-CoA + CoA → Acetyl-CoA + Decanoyl-CoA (n-C10:0CoA)  (cytosol)
   Genes: WP_044638181.1

2. Acetyl-CoA C-acetyltransferase (ACACT1r), EC 2.3.1.9
   2 Acetyl-CoA ⇌ Acetoacetyl-CoA + CoA  (cytosol)
   Genes: WP_044638181.1 or WP_044639650.1

3. 3-hydroxyacyl-CoA dehydrogenase (acetoacetyl-CoA) (HACD1), EC 1.1.1.35
   Acetoacetyl-CoA + H+ + NADH ⇌ (S)-3-Hydroxybutanoyl-CoA + NAD+  (cytosol)
   Genes: WP_044638768.1

4. 3-hydroxyacyl-CoA dehydratase (3-hydroxybutanoyl-CoA) (ECOAH1), EC 4.2.1.55
   (S)-3-Hydroxybutanoyl-CoA ⇌ Crotonoyl-CoA + H2O  (cytosol)
   Genes: WP_044637491.1

5. Acyl-CoA dehydrogenase (butanoyl-CoA) (ACOAD1f), EC 1.3.99.3
   Butanoyl-CoA + FAD ⇌ Crotonoyl-CoA + FADH2  (cytosol)
   Genes: WP_044637047.1 or WP_044637199.1

6. Acetyl-CoA C-acyltransferase (butanoyl-CoA) (r) (ACACT2r), EC 2.3.1.9
   Acetyl-CoA + Butanoyl-CoA ⇌ 3-Oxohexanoyl-CoA + CoA  (cytosol)
   Genes: WP_044638181.1

7. 3-hydroxyacyl-CoA dehydrogenase (3-oxohexanoyl-CoA) (HACD2), EC 1.1.1.35
   3-Oxohexanoyl-CoA + H+ + NADH ⇌ (S)-3-Hydroxyhexanoyl-CoA + NAD+  (cytosol)
   Genes: WP_044638183.1 or WP_044638768.1

8. 3-hydroxyacyl-CoA dehydratase (3-hydroxyhexanoyl-CoA) (ECOAH2), EC 4.2.1.74
   (S)-3-Hydroxyhexanoyl-CoA ⇌ H2O + Trans-Hex-2-enoyl-CoA  (cytosol)
   Genes: WP_044637491.1

9. Acyl-CoA dehydrogenase (hexanoyl-CoA) (ACOAD2f), EC 1.3.99.3
   FAD + Hexanoyl-CoA (n-C6:0CoA) ⇌ FADH2 + Trans-Hex-2-enoyl-CoA  (cytosol)
   Genes: WP_044637047.1 or WP_044637199.1

10. Acetyl-CoA C-acyltransferase (hexanoyl-CoA) (r) (ACACT3r), EC 2.3.1.9
   Acetyl-CoA + Hexanoyl-CoA (n-C6:0CoA) ⇌ 3-Oxooctanoyl-CoA + CoA  (cytosol)
   Genes: WP_044638181.1

11. 3-hydroxyacyl-CoA dehydrogenase (3-oxooctanoyl-CoA) (HACD3), EC 1.1.1.35
   3-Oxooctanoyl-CoA + H+ + NADH ⇌ (S)-3-Hydroxyoctanoyl-CoA + NAD+  (cytosol)
   Genes: WP_044638183.1 or WP_044638768.1

12. 3-hydroxyacyl-CoA dehydratase (3-hydroxyoctanoyl-CoA) (ECOAH3), EC 4.2.1.74
   (S)-3-Hydroxyoctanoyl-CoA ⇌ H2O + Trans-Oct-2-enoyl-CoA  (cytosol)
   Genes: WP_044637491.1

13. Acyl-CoA dehydrogenase (octanoyl-CoA) (ACOAD3f), EC 1.3.99.3
   FAD + Octanoyl-CoA (n-C8:0CoA) ⇌ FADH2 + Trans-Oct-2-enoyl-CoA  (cytosol)
   Genes: WP_044637199.1

14. Acetyl-CoA C-acyltransferase (octanoyl-CoA) (r) (ACACT4r), EC 2.3.1.9
   Acetyl-CoA + Octanoyl-CoA (n-C8:0CoA) ⇌ 3-Oxodecanoyl-CoA + CoA  (cytosol)
   Genes: WP_044638181.1

15. 3-hydroxyacyl-CoA dehydrogenase (3-oxodecanoyl-CoA) (HACD4), EC 1.1.1.35
   3-Oxodecanoyl-CoA + H+ + NADH ⇌ (S)-3-Hydroxydecanoyl-CoA + NAD+  (cytosol)
   Genes: WP_044638183.1 or WP_044638768.1

16. 3-hydroxyacyl-CoA dehydratase (3-hydroxydecanoyl-CoA) (ECOAH4), EC 4.2.1.74
   (S)-3-Hydroxydecanoyl-CoA ⇌ Trans-Dec-2-enoyl-CoA + H2O  (cytosol)
   Genes: WP_044637491.1

17. Acyl-CoA dehydrogenase (decanoyl-CoA) (ACOAD4f), EC 1.3.99.3
   Decanoyl-CoA (n-C10:0CoA) + FAD ⇌ Trans-Dec-2-enoyl-CoA + FADH2  (cytosol)
   Genes: WP_044637199.1

18. Acetyl-CoA C-acyltransferase (dodecanoyl-CoA) (r) (ACACT6r), EC 2.3.1.9
   Acetyl-CoA + Dodecanoyl-CoA (n-C12:0CoA) ⇌ 3-Oxotetradecanoyl-CoA + CoA  (cytosol)
   Genes: WP_044638181.1

19. 3-hydroxyacyl-CoA dehydrogenase (3-oxotetradecanoyl-CoA) (HACD6), EC 1.1.1.35
   3-Oxotetradecanoyl-CoA + H+ + NADH ⇌ (S)-3-Hydroxytetradecanoyl-CoA + NAD+  (cytosol)
   Genes: WP_044638183.1 or WP_044638768.1

20. 3-hydroxyacyl-CoA dehydratase (3-hydroxytetradecanoyl-CoA) (ECOAH6), EC 4.2.1.74
   (S)-3-Hydroxytetradecanoyl-CoA ⇌ H2O + Trans-Tetradec-2-enoyl-CoA  (cytosol)
   Genes: WP_044637491.1

21. Acyl-CoA dehydrogenase (tetradecanoyl-CoA) (ACOAD6f), EC 1.3.99.3
   FAD + Tetradecanoyl-CoA (n-C14:0CoA) ⇌ FADH2 + Trans-Tetradec-2-enoyl-CoA  (cytosol)
   Genes: WP_044637199.1

22. 3-cis-2-trans-enoyl-CoA isomerase (CTECOAI6), EC 5.3.3.8
   Tetradecenoyl-CoA (n-C14:1CoA) ⇌ Trans-Tetradec-2-enoyl-CoA  (cytosol)
   Genes: WP_044637491.1

23. Acetyl-CoA C-acyltransferase (tetradecanoyl-CoA) (r) (ACACT7r), EC 2.3.1.9
   Acetyl-CoA + Tetradecanoyl-CoA (n-C14:0CoA) ⇌ 3-Oxohexadecanoyl-CoA + CoA  (cytosol)
   Genes: WP_044638181.1

24. 3-hydroxyacyl-CoA dehydrogenase (3-oxohexadecanoyl-CoA) (HACD7), EC 1.1.1.35
   3-Oxohexadecanoyl-CoA + H+ + NADH ⇌ (S)-3-Hydroxyhexadecanoyl-CoA + NAD+  (cytosol)
   Genes: WP_044638183.1 or WP_044638768.1

25. 3-hydroxyacyl-CoA dehydratase (3-hydroxyhexadecanoyl-CoA) (ECOAH7), EC 4.2.1.74
   (S)-3-Hydroxyhexadecanoyl-CoA ⇌ H2O + Trans-Hexadec-2-enoyl-CoA  (cytosol)
   Genes: WP_044637491.1

26. Acyl-CoA dehydrogenase (hexadecanoyl-CoA) (ACOAD7f), EC 1.3.99.3
   FAD + Palmitoyl-CoA (n-C16:0CoA) ⇌ FADH2 + Trans-Hexadec-2-enoyl-CoA  (cytosol)
   Genes: WP_044637199.1

27. 3-cis-2-trans-enoyl-CoA isomerase (CTECOAI7), EC 5.3.3.8
   Hexadecenoyl-CoA (n-C16:1CoA) ⇌ Trans-Hexadec-2-enoyl-CoA  (cytosol)
   Genes: WP_044637491.1

28. Acetyl-CoA acyltransferase (hexadecanoyl-CoA), (r) (ACACT8r)
   3-Oxooctadecanoyl-CoA + CoA ⇌ Acetyl-CoA + Palmitoyl-CoA (n-C16:0CoA)  (cytosol)

29. Acetyl-CoA carboxylase (ACCOAC), EC 6.4.1.2
   Acetyl-CoA + ATP + Bicarbonate → ADP + H+ + Malonyl-CoA + Phosphate  (cytosol)
   Genes: WP_044637776.1 and WP_044637777.1 and WP_044638322.1 and WP_044639317.1

30. Malonyl-CoA-ACP transacylase (MCOATA), EC 2.3.1.86
   Acyl carrier protein + Malonyl-CoA ⇌ CoA + Malonyl-[acyl-carrier protein]  (cytosol)
   Genes: WP_044637934.1

31. Beta-ketoacyl-ACP synthase (KAS14), EC 2.3.1.86
   Acetyl-ACP + H+ + Malonyl-[acyl-carrier protein] → Acyl carrier protein + Acetoacetyl-ACP + CO2  (cytosol)
   Genes: WP_044637747.1 or WP_044637778.1 or (WP_044637176.1 and WP_044637747.1)

32. Acetyl-CoA ACP transacylase (ACOATA), EC 2.3.1.86
   Acyl carrier protein + Acetyl-CoA ⇌ Acetyl-ACP + CoA  (cytosol)
   Genes: WP_044637176.1 or WP_044637747.1 or WP_044637778.1 or WP_044638131.1 or (WP_007647141.1 and WP_044638131.1)

33. Beta-ketoacyl-ACP synthase (2) (KAS15), EC 2.3.1.180
   Acetyl-CoA + H+ + Malonyl-[acyl-carrier protein] → Acetoacetyl-ACP + CO2 + CoA  (cytosol)
   Genes: WP_044637747.1 or WP_044637778.1 or WP_044638131.1 or (WP_044637176.1 and WP_044637747.1)

34. 3-hydroxy-myristoyl-ACP synthesis (KAS16)
   Dodecanoyl-ACP (n-C12:0ACP) + 2 H+ + Malonyl-[acyl-carrier protein] + NADPH → (R)-3-Hydroxytetradecanoyl-[acyl-carrier protein] + Acyl carrier protein + CO2 + NADP+  (cytosol)
   Genes: (WP_044637747.1 and WP_044638980.1) or (WP_044637176.1 and WP_044637747.1 and WP_044638980.1) or (WP_044637176.1 and WP_044637747.1 and WP_044639061.1)

35. Malonyl-ACP decarboxylase (MACPD), EC 4.1.1.87
   H+ + Malonyl-[acyl-carrier protein] → Acetyl-ACP + CO2  (cytosol)
   Genes: WP_044637747.1 or WP_044637778.1

36. Acyl-CoA dehydrogenase (dodecanoyl-CoA) (ACOAD5f), EC 1.3.99.3
   Dodecanoyl-CoA (n-C12:0CoA) + FAD → Trans-Dodec-2-enoyl-CoA + FADH2  (cytosol)
   Genes: WP_044637199.1

37. 3-hydroxyacyl-CoA dehydratase (3-hydroxydodecanoyl-CoA) (ECOAH5), EC 4.2.1.74
   (S)-3-Hydroxydodecanoyl-CoA ⇌ Trans-Dodec-2-enoyl-CoA + H2O  (cytosol)
   Genes: WP_044637491.1

38. Acyl-CoA dehydrogenase (octadecanoyl-CoA) (ACOAD8f)
   FAD + Stearoyl-CoA (n-C18:0CoA) ⇌ FADH2 + Trans-Octadec-2-enoyl-CoA  (cytosol)
   Genes: WP_044637199.1

39. 3-cis-2-trans-enoyl-CoA isomerase (CTECOAI8), EC 5.3.3.8
   Octadecenoyl-CoA (n-C18:1CoA) ⇌ Trans-Octadec-2-enoyl-CoA  (cytosol)
   Genes: WP_044637491.1

40. 3-hydroxyacyl-CoA dehydratase (3-hydroxyoctadecanoyl-CoA) (ECOAH8), EC 4.2.1.134
   (S)-3-Hydroxyoctadecanoyl-CoA ⇌ H2O + Trans-Octadec-2-enoyl-CoA  (cytosol)
   Genes: WP_044637491.1

41. 3-hydroxyacyl-CoA dehydrogenase (3-oxododecanoyl-CoA) (HACD5), EC 1.1.1.35
   3-Oxododecanoyl-CoA + H+ + NADH ⇌ (S)-3-Hydroxydodecanoyl-CoA + NAD+  (cytosol)
   Genes: WP_044638183.1 or WP_044638768.1

42. 3-hydroxyacyl-CoA dehydrogenase (3-oxooctadecanoyl-CoA), peroxisomal (HACD8), EC 1.1.1.35
   3-Oxooctadecanoyl-CoA + H+ + NADH ⇌ (S)-3-Hydroxyoctadecanoyl-CoA + NAD+  (cytosol)
   Genes: WP_044638768.1

43. 3-hydroxyacyl-CoA dehydrogenase (3-oxooctadecanoyl-CoA) (HACD8i), EC 1.1.1.35
   (S)-3-Hydroxyoctadecanoyl-CoA + NAD+ → 3-Oxooctadecanoyl-CoA + H+ + NADH  (cytosol)

Genes: WP_044638181.1, WP_044639650.1, WP_044637776.1, WP_044637777.1, WP_044638322.1, WP_044639317.1, WP_044637047.1, WP_044637199.1, WP_044637176.1, WP_044637747.1, WP_044637778.1, WP_044638131.1, WP_007647141.1, WP_044637491.1, WP_044638768.1, WP_044638183.1, WP_044638980.1, WP_044639061.1, WP_044637934.1